Tryptophan metabolism - Beijerinckiaceae bacterium RH AL1
KEGG pathway bbar00380
Organism: Beijerinckiaceae bacterium RH AL1 (Prokaryotes > Bacteria > Alphaproteobacteria > unclassified Beijerinckiaceae)
Projected from a reference pathway through KEGG orthologs, so not all of it need apply to this organism.
Class: Metabolism > Amino acid metabolism

## Reactions
3-Hydroxyanthranilate => Cinnavalininate. 2 3-Hydroxyanthranilate + 4 Oxygen <=> Cinnavalininate + 2 Superoxide + 2 Hydrogen peroxide + 2 H+ (R02670, EC 1.11.1.21, 1.11.1.6). Catalysed by catalase: RHAL1_02955; catalase-peroxidase: katG (RHAL1_03187).
(Indol-3-yl)acetamide => Indole-3-acetate. (Indol-3-yl)acetamide + H2O <=> Indole-3-acetate + Ammonia (R03096, EC 3.5.1.4). Catalysed by amidase: RHAL1_01427, RHAL1_02535, amiE (RHAL1_02538), bam (RHAL1_03766).
3-Indoleacetonitrile => Indole-3-acetate. 3-Indoleacetonitrile + 2 H2O <=> Indole-3-acetate + Ammonia (R03093, EC 3.5.5.1). Catalysed by nitrilase: RHAL1_00196.
3-Indoleacetonitrile => (Indol-3-yl)acetamide. (Indol-3-yl)acetamide <=> 3-Indoleacetonitrile + H2O (R04020, EC 4.2.1.84). Catalysed by nitrile hydratase subunit beta: RHAL1_02254.
3-Hydroxykynurenamine => 4,8-Dihydroxyquinoline. 3-Hydroxykynurenamine + Oxygen <=> 4,8-Dihydroxyquinoline + Ammonia + Hydrogen peroxide (R04907, EC 1.4.3.4). Catalysed by monoamine oxidase: RHAL1_03889.
2-Oxoadipate => Glutaryl-CoA. 2-Oxoadipate + CoA + NAD+ <=> Glutaryl-CoA + CO2 + NADH + H+ (R01933, EC 1.2.1.-). Catalysed by dihydrolipoyl dehydrogenase: lpd (RHAL1_00181), lpdA (RHAL1_02012); 2-oxoglutarate dehydrogenase E2 component (dihydrolipoamide succinyltransferase): sucB (RHAL1_00180).
Glutaryl-CoA => Crotonoyl-CoA. Glutaryl-CoA + Electron-transferring flavoprotein <=> Crotonoyl-CoA + Reduced electron-transferring flavoprotein + CO2 (R02488, EC 1.3.8.6). Catalysed by glutaryl-CoA dehydrogenase: RHAL1_00558, RHAL1_03924.
Acetoacetyl-CoA => Acetyl-CoA. 2 Acetyl-CoA <=> CoA + Acetoacetyl-CoA (R00238, EC 2.3.1.9). Catalysed by acetyl-CoA C-acetyltransferase: RHAL1_00573, atoB (RHAL1_03605).
5-Hydroxykynurenamine => 4,6-Dihydroxyquinoline. 5-Hydroxykynurenamine + H2O + Oxygen <=> 4,6-Dihydroxyquinoline + Ammonia + Hydrogen peroxide + H2O (R04908, EC 1.4.3.4). Catalysed by monoamine oxidase: RHAL1_03889.
Serotonin => 5-Hydroxyindoleacetaldehyde. Serotonin + H2O + Oxygen <=> 5-Hydroxyindoleacetaldehyde + Ammonia + Hydrogen peroxide (R02908, EC 1.4.3.4). Catalysed by monoamine oxidase: RHAL1_03889.
Tryptamine => Indole-3-acetaldehyde. Tryptamine + H2O + Oxygen <=> Indole-3-acetaldehyde + Ammonia + Hydrogen peroxide (R02173, EC 1.4.3.4). Catalysed by monoamine oxidase: RHAL1_03889.

## Other genes on the map
katA (RHAL1_01790): Catalase
